Organism: Danio rerio

Inferred computationally, by protein orthology, from the curated human pathway; names of forms and residue numbers follow that pathway's proteins.

Steps, following the curated links (steps without a link are placed after those that make their inputs):

1. IL6 binds IL6R-2
Reaction: IL6 + Homologues of IL6R-2 → IL6:IL6R-2
Takes place in: extracellular region
Where:
  Homologues of IL6R-2 = any of cntfr(20-365), il11ra(20-365)
  IL6:IL6R-2 = complex of IL6, Homologues of IL6R-2
Evidence (PubMed): 16707558, 2788034
Leads to: step 2
Leads on, in another pathway, to: IL6:sIL6R binds sgp130

2. IL6:sIL6R binds to JAKs:IL6RB (gp130)
Reaction: IL6ST:JAK1, JAK2, (TYK2) [plasma membrane] + IL6:IL6R-2 [extracellular region] → IL6:sIL6R:IL6RB:JAKs [plasma membrane]
Negative regulators: IL6:IL6R-2:IL6ST-2 [extracellular region]
Where:
  IL6ST:JAK1, JAK2, (TYK2) = complex of JAK1, JAK2, (TYK2), IL6ST
  JAK1, JAK2, (TYK2) = any of JAK1, JAK2 (jak2b), A0A8M3AQW8
  IL6:sIL6R:IL6RB:JAKs = complex of IL6ST:JAK1, JAK2, (TYK2), IL6:IL6R-2
  IL6:IL6R-2:IL6ST-2 = complex of IL6ST-2, IL6:IL6R-2
Evidence (PubMed): 16707558, 2261637, 2788034
Leads to: step 5

3. IL6 binds IL6R
Reaction: IL6 [extracellular region] + Homologues of IL6R [plasma membrane] → IL6:IL6R [plasma membrane]
Negative regulators: IL6R:IL6R inhibitors [plasma membrane]
Where:
  Homologues of IL6R = any of cntfr(20-468), il11ra(20-468)
  IL6:IL6R = complex of IL6, Homologues of IL6R
  IL6R:IL6R inhibitors = complex of Homologues of IL6R, IL6R inhibitors
  IL6R inhibitors = any of sarilumab (7999), satralizumab (9093), tocilizumab (6881)
Evidence (PubMed): 2788034
Leads to: step 4

4. IL6:IL6R binds IL6ST:JAKs
Reaction: IL6:IL6R + IL6ST:JAK1, JAK2, (TYK2) → IL6:IL6RA:IL6RB:JAKs
Takes place in: plasma membrane
Where:
  IL6:IL6RA:IL6RB:JAKs = complex of IL6:IL6R, IL6ST:JAK1, JAK2, (TYK2)
Evidence (PubMed): 2788034
Leads to: step 5

5. Assembly of hexameric IL-6 receptor
Reaction: 2 IL6 receptor trimer:JAKs → IL6 receptor hexamer:JAKs
Takes place in: plasma membrane
Where:
  IL6 receptor trimer:JAKs = any of IL6:IL6RA:IL6RB:JAKs, IL6:sIL6R:IL6RB:JAKs
  IL6 receptor hexamer:JAKs = complex of 2 IL6 receptor trimer:JAKs
Evidence (PubMed): 12829785, 20554759, 16741736, 10494829, 15895091
Leads to: step 6

6. JAK activation
Reaction: IL6 receptor hexamer:JAKs [plasma membrane] + 12 ATP [cytosol] → IL6 receptor hexamer:Activated JAKs [plasma membrane] + 12 ADP [cytosol]
Where:
  IL6 receptor hexamer:Activated JAKs = complex of 2 IL6 receptor trimer:Activated JAKs
  IL6 receptor trimer:Activated JAKs = any of IL6:IL6RA:IL6RB:Activated JAKs, IL6:sIL6R:IL6RB:Activated JAKs
  IL6:IL6RA:IL6RB:Activated JAKs = complex of IL6:IL6R, IL6RB:Activated JAKs
  IL6RB:Activated JAKs = complex of IL6ST, Activated JAK1, JAK2, TYK2
  Activated JAK1, JAK2, TYK2 = any of p-Y1034-JAK1 (jak1), p-Y1007-JAK2 (jak2b), p-Y1054-TYK2 homologue A0A8M3AQW8
  p-Y1034-JAK1 (jak1): with O4'-phospho-L-tyrosine at 1034
  p-Y1007-JAK2 (jak2b): with O4'-phospho-L-tyrosine at 1007
  p-Y1054-TYK2 homologue A0A8M3AQW8: with O4'-phospho-L-tyrosine at 1054
  IL6:sIL6R:IL6RB:Activated JAKs = complex of IL6RB:Activated JAKs, IL6:IL6R-2
Evidence (PubMed): 8134389, 11287676, 9382798, 18178840, 8272873, 8986719, 11742534, 7531704
Leads to: step 7

7. Phosphorylation of gp130
Reaction: IL6 receptor hexamer:Activated JAKs [plasma membrane] + 20 ATP [cytosol] → Tyrosine phosphorylated IL6 receptor hexamer:Activated JAKs [plasma membrane] + 20 ADP [cytosol]
Where:
  Tyrosine phosphorylated IL6 receptor hexamer:Activated JAKs = complex of 2 IL6:IL6RA:Tyrosine phosphorylated IL6RB:Activated JAKs
  IL6:IL6RA:Tyrosine phosphorylated IL6RB:Activated JAKs = any of IL6:IL6RA:Tyrosine phosphorylated IL6RB:Activated JAKs, IL6:sIL6R:Tyrosine phosphorylated IL6ST:Activated JAKs
  IL6:sIL6R:Tyrosine phosphorylated IL6ST:Activated JAKs = complex of IL6:IL6R-2, Tyrosine phosphorylated IL6ST:Activated JAKs
  Tyrosine phosphorylated IL6ST:Activated JAKs = complex of phospho-il6st, Activated JAK1, JAK2, TYK2
  phospho-il6st: with O4'-phospho-L-tyrosine at 767, O4'-phospho-L-tyrosine at 814, O4'-phospho-L-tyrosine at 905, O4'-phospho-L-tyrosine at 915, O4'-phospho-L-tyrosine at 759
Evidence (PubMed): 8662591, 16868551, 7871433, 7812050
Leads on, in another pathway, to: STATs bind gp130 phosphotyrosines; SOCS3 binds IL6ST

8. CDH1 forms cis-clusters
Reaction: 5 Man,Man9GlucNAc2,p-3S-CDH1:CTNNB1,JUP:CTNNA1:CTNND1 → Homotypic CDH1 cis-cluster
Takes place in: plasma membrane
Where:
  Man,Man9GlucNAc2,p-3S-CDH1:CTNNB1,JUP:CTNNA1:CTNND1 = any of Man,Man9GlucNAc2,p-3S-CDH1:JUP:CTNNA1:CTNND1, Man,Man9GlucNAc2,p-3S-CDH1:CTNNB1:CTNNA1:CTNND1
  Man,Man9GlucNAc2,p-3S-CDH1:JUP:CTNNA1:CTNND1 = complex of Man,Man9GlucNAc2,p-3S-CDH1:JUP:CTNNA1, Ghost homologue of CTNND1
  Man,Man9GlucNAc2,p-3S-CDH1:JUP:CTNNA1 = complex of Man,Man9GlucNAc2,p-3S-CDH1:JUP, CTNNA1
  Man,Man9GlucNAc2,p-3S-CDH1:JUP = complex of phospho-Man,Man9GlucNAc2,p-3S-CDH1 (cdh1), jupa
  phospho-Man,Man9GlucNAc2,p-3S-CDH1 (cdh1): with N4-(N-acetylamino)glucosyl-L-asparagine at 558, N4-(N-acetylamino)glucosyl-L-asparagine at 570, N4-(N-acetylamino)glucosyl-L-asparagine at 622, N4-(N-acetylamino)glucosyl-L-asparagine at 637, O-mannosyl-L-serine at 280, O-mannosyl-L-threonine at 285, O-mannosyl-L-threonine at 358, O-mannosyl-L-threonine at 470, O-mannosyl-L-threonine at 472, O-mannosyl-L-threonine at 509, O-mannosyl-L-threonine at 576, O-mannosyl-L-threonine at 578, O-mannosyl-L-threonine at 580, O-phospho-L-serine at 838, O-phospho-L-serine at 851, O-phospho-L-serine at 853
  Man,Man9GlucNAc2,p-3S-CDH1:CTNNB1:CTNNA1:CTNND1 = complex of Man,Man9GlucNAc2,p-3S-CDH1:CTNNB1:CTNNA1, Ghost homologue of CTNND1
  Man,Man9GlucNAc2,p-3S-CDH1:CTNNB1:CTNNA1 = complex of CTNNA1, Man,Man9GlucNAc2,p-3S-CDH1:CTNNB1
  Man,Man9GlucNAc2,p-3S-CDH1:CTNNB1 = complex of phospho-Man,Man9GlucNAc2,p-3S-CDH1 (cdh1), CTNNB1
  Homotypic CDH1 cis-cluster = complex of 5 Man,Man9GlucNAc2,p-3S-CDH1:CTNNB1,JUP:CTNNA1:CTNND1
Evidence (PubMed): 38045551, 9700170, 25600236
Leads to: step 9

9. CDH1-associated CTNNA1 binds F-actin
Reaction: Homotypic CDH1 cis-cluster [plasma membrane] + 5 F-actin (all) [cytosol] → Homotypic CDH1 cis-cluster:F-actin [plasma membrane]
Where:
  Homotypic CDH1 cis-cluster:F-actin = complex of Homotypic CDH1 cis-cluster, 5 F-actin (all)
Evidence (PubMed): 38045551, 38969637, 25600236, 9700171
Leads to: step 11, step 10

10. CDH1-associated CTNNA1 binds VCL
Reaction: Homotypic CDH1 cis-cluster:F-actin [plasma membrane] + 5 vcla(1-1134) [cytosol] → Homotypic CDH1 cis-cluster:F-actin:VCL [plasma membrane]
Where:
  Homotypic CDH1 cis-cluster:F-actin:VCL = complex of Homotypic CDH1 cis-cluster:F-actin, 5 vcla(1-1134)
Evidence (PubMed): 38045551, 38969637, 27992406, 9700171, 38377188
Leads to: step 11

11. CDH1 forms homotypic trans-dimers
Reaction: trans-homotypic CDH1 cluster:F-actin:VCL [plasma membrane] + Homotypic CDH1 cis-cluster:F-actin:VCL [plasma membrane] + 120 Ca2+ [extracellular region] → Homotypic CDH1 trans-dimer cluster [plasma membrane]
Where:
  trans-homotypic CDH1 cluster:F-actin:VCL = complex of 5 Man,Man9GlucNAc2,p-3S-CDH1:CTNNB1,JUP:CTNNA1:CTNND1, 5 vcla(1-1134), 5 F-actin (all)
  Homotypic CDH1 trans-dimer cluster = complex of 5 Homotypic CDH1 trans-dimer
  Homotypic CDH1 trans-dimer = complex of 2 Man,Man9GlucNAc2,p-3S-CDH1:CTNNB1,JUP:CTNNA1:CTNND1:F-actin:VCL, 24 Ca2+
  Man,Man9GlucNAc2,p-3S-CDH1:CTNNB1,JUP:CTNNA1:CTNND1:F-actin:VCL = complex of Man,Man9GlucNAc2,p-3S-CDH1:CTNNB1,JUP:CTNNA1:CTNND1, vcla(1-1134), F-actin (all)
Evidence (PubMed): 38045551, 9700170, 25600236, 8598933, 9201910

12. Tyrosine phosphorylation of STAT3 by IL6 receptor
Reaction: Tyrosine phosphorylated IL6 receptor hexamer:Activated JAKs:STAT3 [plasma membrane] + ATP [cytosol] → Tyrosine phosphorylated IL6 receptor hexamer:Activated JAKs:p-Y705-STAT3 [plasma membrane] + ADP [cytosol]
Catalysed by: Tyrosine phosphorylated IL6 receptor hexamer:Activated JAKs:STAT3 [plasma membrane], protein tyrosine kinase activity (active unit: Activated JAK1, JAK2, TYK2) (EC 2.7.10.2)
Where:
  Tyrosine phosphorylated IL6 receptor hexamer:Activated JAKs:STAT3 = complex of Tyrosine phosphorylated IL6 receptor hexamer:Activated JAKs, Ghost homologue of STAT3
  Tyrosine phosphorylated IL6 receptor hexamer:Activated JAKs:p-Y705-STAT3 = complex of Ghost homologue of p-Y705-STAT3, Tyrosine phosphorylated IL6 receptor hexamer:Activated JAKs
Evidence (PubMed): 7510216, 7512451, 8626374, 8140422

13. Cell-to-cell contact through homophilic cadherin interactions inhibits RAC1/CDC42 ubiquitination
Reaction: 3 ubiquitin [cytosol] + RAC1:GTP,(CDC42:GTP) [plasma membrane] → Ub-RAC1:GTP,(Ub-CDC42:GTP) [plasma membrane]
Catalysed by: RAC1,(CDC42) Ubiquitin Ligase [cytosol], ubiquitin-protein transferase activity (active unit: RAC1,(CDC42) Ubiquitin Ligase) (EC 6.3.2.19)
Negative regulators: Engaged CDH1,(CDH11) [plasma membrane]
Where:
  ubiquitin = any of RPS27A(1-76), ubc(1-76), UBB(1-76) (uba52), UBB(77-152) (uba52), UBB(153-228) (uba52), ubb(1-76)
  RAC1:GTP,(CDC42:GTP) = any of RAC1:GTP, CDC42:GTP
  RAC1:GTP = complex of rac1a, GTP
  CDC42:GTP = complex of CDC42, GTP
  Ub-RAC1:GTP,(Ub-CDC42:GTP) = any of Ub-RAC1:GTP, Ub-CDC42:GTP
  Ub-RAC1:GTP = complex of Ub-RAC1 (rac1a), GTP
  Ub-RAC1 (rac1a): with ubiquitinylated lysine
  Ub-CDC42:GTP = complex of GTP, cdc42l2 homologue A3QJU6
  cdc42l2 homologue A3QJU6: with ubiquitinylated lysine
  RAC1,(CDC42) Ubiquitin Ligase = any of (RAC1 E3 ubiquitin ligases), XIAP,NEDD4
  (RAC1 E3 ubiquitin ligases) = any of XIAP, BIRC2, HACE1, Homologues of RNF19B
  Homologues of RNF19B = any of rnf19a, RNF19B
  XIAP,NEDD4 = any of XIAP
  Engaged CDH1,(CDH11) = any of Homotypic CDH1 trans-dimer cluster, Homotypic CDH11 trans dimer
  Homotypic CDH11 trans dimer = complex of 2 CDH11:CTNDD1:CTNNB1/JUP:CTNNA1, 24 Ca2+
  CDH11:CTNDD1:CTNNB1/JUP:CTNNA1 = any of CDH11:CTNND1:CTNNB1:CTNNA1, CDH11:CTNND1:JUP:CTNNA1
  CDH11:CTNND1:CTNNB1:CTNNA1 = complex of CDH11:CTNND1:CTNNB1, CTNNA1
  CDH11:CTNND1:CTNNB1 = complex of CDH11, CTNNB1, Ghost homologue of CTNND1
  CDH11:CTNND1:JUP:CTNNA1 = complex of CTNNA1, CDH11:CTNND1:JUP
  CDH11:CTNND1:JUP = complex of CDH11, jupa, Ghost homologue of CTNND1
Evidence (PubMed): 28661476, 22614015, 19671682, 22036506, 24276241, 24470018, 25659579, 26279033, 15254018, 34215617, 37485351, 23512198, 28317937, 35858925, 22117219, 19852956, 16481404

Members (sub-pathways included) (28): 6881, 7999, 9093, A0A0N4SUD2, A0A8M3AQW8, A3QJU6, LOC100002706, birc2, cdh1, cdh11, cntfr, ctnna1, ctnnb1, hace1, il11ra, il6, il6st, jak1, jak2b, jupa, rac1a, rnf19a, rnf19b, rps27a, uba52, ubc, vcla, xiap

Pathway: Activation of STAT3 by cadherin engagement
Reactome R-DRE-9958825

Parent pathway: Adherens junctions interactions
Contains the pathways:
- SRC activates STAT3 in a quantitative manner, through Cadherin-11 (CDH11), RAC1 and gp130 (IL6ST)

Evidence (PubMed): 10458605, 16107692, 24470979, 19671682, 19935869, 23541910, 15007380, 21619876, 32198236, 19851315, 19852956, 23244248